Inflorescence development

Organism: Pisum sativum
Source: Plant Reactome R-PSA-8934088; GO: inflorescence development (GO:0010229)

Inferred computationally, by protein orthology, from the curated rice pathway; names of forms and residue numbers follow that pathway's proteins.

Part of: Reproductive structure development
Contains the pathways:
- Long day regulated expression of florigens
- Short day regulated expression of florigens
- Transition from vegetative to reproductive shoot apical meristem

Members (sub-pathways included) (23): Psat0s2112g0080, Psat0s2139g0240, Psat1g039600, Psat1g069760, Psat1g113080, Psat1g161560, Psat2g025120, Psat3g024360, Psat3g036720, Psat3g046960, Psat3g193520, Psat4g012960, Psat4g189760, Psat4g198600, Psat5g224160, Psat5g254240, Psat5g294600, Psat7g010240, Psat7g014080, Psat7g052000, Psat7g126120, Psat7g190640, Psat7g221800